Organism: Zoysia japonica ssp. nagirizaki
Source: MapMan bin assignment (PLAZA 5.0)

Lysophospholipase (7):
Zjn_sc00102.1.g01400.1.am.mk, Zjn_sc00001.1.g00530.1.sm.mk, Zjn_sc00053.1.g00550.1.am.mk, Zjn_sc00067.1.g02270.1.am.mk, Zjn_sc00141.1.g00030.1.am.mk, Zjn_sc00067.1.g02280.1.am.mk, Zjn_sc00141.1.g00010.1.am.mk

Synthase (1):
Zjn_sc00017.1.g07780.1.sm.mk

Synthase (2):
Zjn_sc00015.1.g08120.1.sm.mk, Zjn_sc00078.1.g03370.1.am.mkhc

MapMan bin: Cell wall organisation > cutin and suberin > cutin polyester biosynthesis
Identifier: 21.9.5
Parent bin: Cell wall organisation > cutin and suberin
Child terms with annotated genes: Cell wall organisation > cutin and suberin > cutin polyester biosynthesis > lysophospholipase (BDG) (7); Cell wall organisation > cutin and suberin > cutin polyester biosynthesis > cutin synthase (CD) (1); Cell wall organisation > cutin and suberin > cutin polyester biosynthesis > cutin synthase (DCR) (2)
